Organism: Homo sapiens
Evidence: text mining, prediction, high-throughput screens or automatic expansion of pathway diagrams; not curated as such by hand

Text-mined or predicted regulation:
1. BCL6 (B-cell lymphoma 6 protein) induces transcription of [this gene product] [ExTRI; PMID 23160044]
2. CTCF (Transcriptional repressor CTCF) regulates transcription of [this gene product] [PAZAR, DoRothEA confidence D; PMID 20219941]
3. HES6 (Transcription cofactor HES-6) represses transcription of [this gene product] [GEREDB; PMID 15893982]
4. HEY1 (Hairy/enhancer-of-split related with YRPW motif protein 1) induces transcription of [this gene product] [ExTRI; PMID 17611704]
5. PAX6 (Paired box protein Pax-6) induces transcription of [this gene product] [ExTRI; PMID 11866432]
6. SOX21 (Transcription factor SOX-21) induces transcription of [this gene product] [ExTRI; PMID 22956844]
7. SSRP1 (FACT complex subunit SSRP1) induces transcription of [this gene product] [ExTRI; PMID 10433920]
8. ZNF423 (Zinc finger protein 423) induces transcription of [this gene product] [ExTRI; PMID 20547764]
9. Transcription factors without a cited paper, each regulates transcription of [this gene product]: EGR1, STAT1, TFAP2C [PAZAR, DoRothEA confidence D]

Target: HES5
Identifier: Q5TA89
Protein name: Transcription factor HES-5